Protein export - Pseudomonas izuensis
KEGG pathway piz03060
Organism: Pseudomonas izuensis (Prokaryotes > Bacteria > other Gammaproteobacteria > Pseudomonas)
The steps and any description are KEGG's general ones. This genome's genes are matched to them by orthology.
Class: Genetic Information Processing > Folding, sorting and degradation

[Genes]
- secY (LAB08_R54560): preprotein translocase subunit SecY [K03076]
- secE (LAB08_R54890): preprotein translocase subunit SecE [K03073]
- secG (LAB08_R07020): preprotein translocase subunit SecG [K03075]
- secD (LAB08_R09120): protein translocase subunit SecD [K03072]
- secF (LAB08_R09130): protein translocase subunit SecF [K03074]
- yajC (LAB08_R09110): preprotein translocase subunit YajC [K03210]
- yidC (LAB08_R60400): membrane protein insertase YidC [K03217]
- secA (LAB08_R48730): preprotein translocase subunit SecA [K03070; EC 7.4.2.8]
- secB (LAB08_R03010): protein-export chaperone SecB [K03071]
- ffh (LAB08_R50010): signal recognition particle protein [K03106; EC 3.6.5.4]
- ftsY (LAB08_R57270): signal recognition particle-docking protein FtsY [K03110]
- LAB08_R03460: twin-arginine translocase TatA/TatE family subunit [K03116]
- tatB (LAB08_R03450): Sec-independent protein translocase subunit TatB [K03117]
- tatC (LAB08_R03440): twin-arginine translocase subunit TatC [K03118]
- lepB (LAB08_R09490): signal peptidase I [K03100; EC 3.4.21.89]
- lspA (LAB08_R52620): signal peptidase II [K03101; EC 3.4.23.36]
